Organism: Erigeron canadensis
Source: MapMan bin assignment (PLAZA 5.0)

Genes assigned to this bin (2):
- ECA240G3281
- ECA236G0098

MapMan bin: Secondary metabolism > terpenoids > methylerythritol phosphate (MEP) pathway > 4-hydroxy-3-methylbut-2-enyl diphosphate reductase
Identifier: 9.1.2.8
Parent bin: Secondary metabolism > terpenoids > methylerythritol phosphate (MEP) pathway
